FAD biosynthesis in Limosilactobacillus albertensis

Class: Cofactor biosynthesis. Proteins placed by automatic annotation (unreviewed entries).

Sub-pathway: FAD from FMN
Step 1 of 1: FAD synthase (EC 2.7.7.2); riboflavin kinase (EC 2.7.1.26). Genes: ribF (H5S40_03585, A0A7W3Y826)
  FMN + ATP + H(+) = FAD + diphosphate [RHEA:17237]
  riboflavin + ATP = FMN + ADP + H(+) [RHEA:14357]
